Menaquinone biosynthesis in Pantoea wallisii

Class: Quinol/quinone metabolism. Proteins placed by automatic annotation (unreviewed entries).

Sub-pathway: menaquinol from 1,4-dihydroxy-2-naphthoate
Step 2 of 2: demethylmenaquinone methyltransferase (EC 2.1.1.163); 2-methoxy-6-polyprenyl-1,4-benzoquinol methylase (EC 2.1.1.201). Genes: ubiE (HA48_12655, A0A1X1D832)
  a 2-demethylmenaquinol + S-adenosyl-L-methionine = a menaquinol + S-adenosyl-L-homocysteine + H(+) [RHEA:42640]
  a 2-methoxy-6-(all-trans-polyprenyl)benzene-1,4-diol + S-adenosyl-L-methionine = a 5-methoxy-2-methyl-3-(all-trans-polyprenyl)benzene-1,4-diol + S-adenosyl-L-homocysteine + H(+) [RHEA:28286]
